Limonene and pinene degradation in unclassified Clostridiales 6 (metagenomic species pangenome msp_1032)
Subsystem of Gut microbiome atlas model msp_1032, a genome-scale metabolic model of unclassified Clostridiales 6 (metagenomic species pangenome msp_1032). It holds 4 reactions.
The model file names no subsystems; reactions are grouped by the subsystem or pathway that their identifiers have in BiGG, VMH, KEGG or MetaCyc, so a group may be only a fragment of its pathway.

- H2O + NAD + Perillaldehyde → NADH + 2 H+ + Perillic acid in the cytosol. Aldehyde:NAD+ oxidoreductase (EC 1.2.1.3), no gene assigned.
- H2O + cis-2-Methyl-5-isopropylhexa-2,5-dienoyl-CoA ⇌ 3-Hydroxy-2,6-dimethyl-5-methylene-heptanoyl-CoA in the cytosol. cis-2-Methyl-5-isopropylhexa-2,5-dienoyl-CoA hydro-lyase (EC 4.2.1.17), no gene assigned.
- H2O + trans-2-Methyl-5-isopropylhexa-2,5-dienoyl-CoA ⇌ 3-Hydroxy-2,6-dimethyl-5-methylene-heptanoyl-CoA in the cytosol. trans-2-Methyl-5-isopropylhexa-2,5-dienoyl-CoA hydro-lyase (EC 4.2.1.17), no gene assigned.
- H2O + (4S,7R)-4-Isopropenyl-7-methyl-2-oxo-oxepanone → (3S)-6-Hydroxy-3-isopropenyl-heptanoate in the cytosol. 4-isopropenyl-7-methyloxepan-2-one lactonohydrolase (EC 3.1.1.83), no gene assigned.